# Ubiquinone and other terpenoid-quinone biosynthesis - Pseudomonas pergaminensis
KEGG pathway ppeg00130
Organism: Pseudomonas pergaminensis (Prokaryotes > Bacteria > other Gammaproteobacteria > Pseudomonas)
The steps and any description are KEGG's general ones. This genome's genes are matched to them by orthology.
Only part of this genome's gene assignments is listed here.
Class: Metabolism > Metabolism of cofactors and vitamins

Ubiquinone biosynthesis, prokaryotes, chorismate (+ polyprenyl-PP) => ubiquinol (module M00117, complete in this genome)
Step 1: Chorismate <=> 4-Hydroxybenzoate. 4-Hydroxybenzoate + Pyruvate <=> Chorismate (R01302, EC 4.1.3.40). Catalysed by chorismate lyase: KUA23_29520.
Step 2: 4-Hydroxybenzoate + all-trans-Polyprenyl diphosphate => 4-Hydroxy-3-polyprenylbenzoate. all-trans-Polyprenyl diphosphate + 4-Hydroxybenzoate <=> 4-Hydroxy-3-polyprenylbenzoate + Diphosphate (R05000, EC 2.5.1.39). Catalysed by 4-hydroxybenzoate polyprenyltransferase: ubiA (KUA23_29525).
Step 3: 4-Hydroxy-3-polyprenylbenzoate => 2-Polyprenylphenol. 2-Polyprenylphenol + CO2 <=> 4-Hydroxy-3-polyprenylbenzoate (R04985, EC 4.1.1.98). Catalysed by 4-hydroxy-3-polyprenylbenzoate decarboxylase: ubiD (KUA23_28865); flavin prenyltransferase: ubiX (KUA23_26490).
Step 4: 2-Polyprenylphenol => 2-Polyprenyl-6-hydroxyphenol. Reaction R08768.
Step 5: 2-Polyprenyl-6-hydroxyphenol => 2-Polyprenyl-6-methoxyphenol. 2-Polyprenyl-6-hydroxyphenol + S-Adenosyl-L-methionine <=> 2-Polyprenyl-6-methoxyphenol + S-Adenosyl-L-homocysteine (R08769, EC 2.1.1.222). Catalysed by 2-polyprenyl-6-hydroxyphenyl methylase / 3-demethylubiquinone-9 3-methyltransferase: ubiG (KUA23_08480).
Step 6: 2-Polyprenyl-6-methoxyphenol => 2-Methoxy-6-all-trans-polyprenyl-1,4-benzoquinol. 2-Polyprenyl-6-methoxyphenol + Oxygen <=> 2-Methoxy-6-all-trans-polyprenyl-1,4-benzoquinol + H2O (R12658, EC 1.14.13.-). Catalysed by 2-octaprenyl-6-methoxyphenol hydroxylase: ubiH (KUA23_28770).
Step 7: 2-Methoxy-6-all-trans-polyprenyl-1,4-benzoquinol => 5-Methoxy-2-methyl-3-(all-trans-polyprenyl)benzene-1,4-diol. S-Adenosyl-L-methionine + 2-Methoxy-6-all-trans-polyprenyl-1,4-benzoquinol <=> S-Adenosyl-L-homocysteine + 5-Methoxy-2-methyl-3-(all-trans-polyprenyl)benzene-1,4-diol (R09737, EC 2.1.1.201). Catalysed by demethylmenaquinone methyltransferase / 2-methoxy-6-polyprenyl-1,4-benzoquinol methylase: ubiE (KUA23_01955).
Step 8: 5-Methoxy-2-methyl-3-(all-trans-polyprenyl)benzene-1,4-diol => 3-Demethylubiquinol. 5-Methoxy-2-methyl-3-(all-trans-polyprenyl)benzene-1,4-diol + Reduced acceptor + Oxygen <=> 3-Demethylubiquinol + Acceptor + H2O (R12067, EC 1.14.99.60). Catalysed by 3-demethoxyubiquinol 3-hydroxylase: coq7 (KUA23_27155).
Step 9: 3-Demethylubiquinol => Ubiquinol. S-Adenosyl-L-methionine + 3-Demethylubiquinol <=> S-Adenosyl-L-homocysteine + Ubiquinol (R12657, EC 2.1.1.64). Catalysed by 2-polyprenyl-6-hydroxyphenyl methylase / 3-demethylubiquinone-9 3-methyltransferase: ubiG.

Further reactions
- 1,4-Dihydroxy-2-naphthoyl-CoA => 1,4-Dihydroxy-2-naphthoate. 1,4-Dihydroxy-2-naphthoyl-CoA + H2O <=> 1,4-Dihydroxy-2-naphthoate + CoA (R07262, EC 3.1.2.28). Catalysed by 1,4-dihydroxy-2-naphthoyl-CoA hydrolase: KUA23_09530.
- Demethylmenaquinol => Menaquinol. Demethylmenaquinol + S-Adenosyl-L-methionine <=> Menaquinol + S-Adenosyl-L-homocysteine (R09736, EC 2.1.1.163). Catalysed by demethylmenaquinone methyltransferase / 2-methoxy-6-polyprenyl-1,4-benzoquinol methylase: ubiE.
- Phylloquinone => Phylloquinol. Phylloquinone + NADH + H+ <=> Phylloquinol + NAD+ (R03816, EC 1.6.5.2). Catalysed by NAD(P)H dehydrogenase (quinone): wrbA (KUA23_17845).
- Links 2-Polyprenyl-3-methyl-6-methoxy-1,4-benzoquinone and 2-Polyprenyl-3-methyl-5-hydroxy-6-methoxy-1,4-benzoquinone. 2-Polyprenyl-3-methyl-6-methoxy-1,4-benzoquinone + Reduced acceptor + Oxygen <=> 2-Polyprenyl-3-methyl-5-hydroxy-6-methoxy-1,4-benzoquinone + Acceptor + H2O (R08775, EC 1.14.13.-). Catalysed by 3-demethoxyubiquinol 3-hydroxylase: coq7.
- Menaquinone => Menaquinol. Menaquinone + H+ + NADH <=> Menaquinol + NAD+ (R02964, EC 1.6.5.2). Catalysed by NAD(P)H dehydrogenase (quinone): wrbA.
- 3-(4-Hydroxyphenyl)pyruvate => Homogentisate. 3-(4-Hydroxyphenyl)pyruvate + Oxygen <=> Homogentisate + CO2 (R02521, EC 1.13.11.27). Catalysed by 4-hydroxyphenylpyruvate dioxygenase: hppD (KUA23_15545).
- 4-Hydroxybenzoyl-CoA => 4-Hydroxybenzoate. 4-Hydroxybenzoyl-CoA + H2O <=> 4-Hydroxybenzoate + CoA (R01301, EC 3.1.2.23). Catalysed by 4-hydroxybenzoyl-CoA thioesterase: ybgC (KUA23_24110).
- 2-Polyprenyl-6-methoxyphenol + Oxygen <=> 2-Polyprenyl-6-methoxy-1,4-benzoquinone + H2O (R08773, EC 1.14.13.-). Catalysed by 2-octaprenyl-6-methoxyphenol hydroxylase: ubiH.
- 2-Polyprenyl-6-methoxy-1,4-benzoquinone + S-Adenosyl-L-methionine <=> 2-Polyprenyl-3-methyl-6-methoxy-1,4-benzoquinone + S-Adenosyl-L-homocysteine (R08774). Catalysed by demethylmenaquinone methyltransferase / 2-methoxy-6-polyprenyl-1,4-benzoquinol methylase: ubiE.

Modules complete in this genome
- Ubiquinone biosynthesis, prokaryotes, chorismate (+ polyprenyl-PP) => ubiquinol (M00117)
